FMN biosynthesis in Sphingobacterium paramultivorum

Class: Cofactor biosynthesis. Proteins placed by automatic annotation (unreviewed entries).

Sub-pathway: FMN from riboflavin (ATP route)
Step 1 of 1: riboflavin kinase (EC 2.7.1.26); FAD synthase (EC 2.7.7.2). Genes: HS960_03425 (A0A7G5DYD5)
  riboflavin + ATP = FMN + ADP + H(+) [RHEA:14357]
  FMN + ATP + H(+) = FAD + diphosphate [RHEA:17237]
